KBase model GCF_000632845.1: Fatty acid elongation
Organism: Ehrlichia japonica
11 reactions and 1 gene.
The model file names no subsystems; reactions are grouped by the subsystem or pathway that their identifiers have in BiGG, VMH, KEGG or MetaCyc, so a group may be only a fragment of its pathway.

1. (S)-3-Hydroxyhexadecanoyl-CoA:NAD+ oxidoreductase (rxn03239_c0), EC 1.1.1.211, 1.1.1.35
   NAD + (S)-3-Hydroxyhexadecanoyl-CoA <=> NADH + H+ + 3-Oxopalmitoyl-CoA  (cytosol)
   Genes: EHF_RS02360

2. (S)-Hydroxydecanoyl-CoA hydro-lyase (rxn03245_c0), EC 4.2.1.17, 4.2.1.74
   (S)-Hydroxydecanoyl-CoA <=> H2O + (2E)-Decenoyl-CoA  (cytosol)
   Genes: EHF_RS02360

3. (S)-3-Hydroxydodecanoyl-CoA hydro-lyase (rxn02911_c0), EC 4.2.1.17, 4.2.1.74
   (S)-3-Hydroxydodecanoyl-CoA <=> H2O + (2E)-Dodecenoyl-CoA  (cytosol)
   Genes: EHF_RS02360

4. (S)-3-Hydroxytetradecanoyl-CoA:NAD+ oxidoreductase (rxn06777_c0), EC 1.1.1.211, 1.1.1.35
   NAD + (S)-3-Hydroxytetradecanoyl-CoA <=> NADH + H+ + 3-Oxotetradecanoyl-CoA  (cytosol)
   Genes: EHF_RS02360

5. (S)-3-Hydroxyhexadecanoyl-CoA hydro-lyase (rxn03240_c0), EC 4.2.1.17, 4.2.1.74
   (S)-3-Hydroxyhexadecanoyl-CoA <=> H2O + (2E)-Hexadecenoyl-CoA  (cytosol)
   Genes: EHF_RS02360

6. (S)-Hydroxydecanoyl-CoA:NAD+ oxidoreductase (rxn03244_c0), EC 1.1.1.211, 1.1.1.35
   NAD + (S)-Hydroxydecanoyl-CoA <=> NADH + H+ + 3-Oxodecanoyl-CoA  (cytosol)
   Genes: EHF_RS02360

7. (S)-Hydroxyoctanoyl-CoA hydro-lyase (rxn03247_c0), EC 4.2.1.17, 4.2.1.74
   (S)-Hydroxyoctanoyl-CoA <=> H2O + (2E)-Octenoyl-CoA  (cytosol)
   Genes: EHF_RS02360

8. (S)-Hydroxyhexanoyl-CoA:NAD+ oxidoreductase (rxn03249_c0), EC 1.1.1.211, 1.1.1.35
   NAD + (S)-Hydroxyhexanoyl-CoA <=> NADH + H+ + 3-Oxohexanoyl-CoA  (cytosol)
   Genes: EHF_RS02360

9. (S)-3-Hydroxydodecanoyl-CoA:NAD+ oxidoreductase (rxn03242_c0), EC 1.1.1.211, 1.1.1.35
   NAD + (S)-3-Hydroxydodecanoyl-CoA <=> NADH + H+ + 3-Oxododecanoyl-CoA  (cytosol)
   Genes: EHF_RS02360

10. (S)-3-Hydroxytetradecanoyl-CoA hydro-lyase (rxn03241_c0), EC 4.2.1.17, 4.2.1.74
   (S)-3-Hydroxytetradecanoyl-CoA <=> H2O + (2E)-Tetradecenoyl-CoA  (cytosol)
   Genes: EHF_RS02360

11. (S)-Hydroxyoctanoyl-CoA:NAD+ oxidoreductase (rxn03246_c0), EC 1.1.1.211, 1.1.1.35
   NAD + (S)-Hydroxyoctanoyl-CoA <=> NADH + H+ + 3-Oxooctanoyl-CoA  (cytosol)
   Genes: EHF_RS02360